# Phvul.010G108800 targets

Organism: Phaseolus vulgaris
Source: PlantRegMap
Method: promoter motif matches that lie in conserved elements or pass the FunTFBS conservation filter

Targets with a functional binding site (FunTFBS) (303):
Phvul.001G005200, Phvul.001G009900, Phvul.001G021200, Phvul.001G022200, Phvul.001G031900, Phvul.001G043900, Phvul.001G058000, Phvul.001G063400, Phvul.001G100400, Phvul.001G101900, Phvul.001G103400, Phvul.001G107200, Phvul.001G113200, Phvul.001G114200, Phvul.001G140300, Phvul.001G140500, Phvul.001G140700, Phvul.001G155900, Phvul.001G163000, Phvul.001G165300, Phvul.001G167300, Phvul.001G171100, Phvul.001G177600, Phvul.001G181100, Phvul.001G183400,
Phvul.001G184600, Phvul.001G188300, Phvul.001G190800, Phvul.001G211300, Phvul.001G213500, Phvul.001G213600, Phvul.001G229700, Phvul.001G230300, Phvul.001G234300, Phvul.001G249000, Phvul.001G251200, Phvul.001G253500, Phvul.002G008900, Phvul.002G014400, Phvul.002G029900, Phvul.002G036100, Phvul.002G042000, Phvul.002G072000, Phvul.002G085400, Phvul.002G089000, Phvul.002G099600, Phvul.002G121400, Phvul.002G131500, Phvul.002G132000, Phvul.002G140000,
Phvul.002G147000, Phvul.002G152800, Phvul.002G166700, Phvul.002G173100, Phvul.002G182500, Phvul.002G182600, Phvul.002G190900, Phvul.002G209600, Phvul.002G213000, Phvul.002G220200, Phvul.002G221000, Phvul.002G222100, Phvul.002G228900, Phvul.002G247200, Phvul.002G254600, Phvul.002G267000, Phvul.002G280300, Phvul.002G311700, Phvul.002G315500, Phvul.002G316900, Phvul.002G318600, Phvul.002G318800, Phvul.002G324800, Phvul.002G327700, Phvul.002G331100,
Phvul.002G332200, Phvul.002G332300, Phvul.003G015500, Phvul.003G024900, Phvul.003G047600, Phvul.003G055900, Phvul.003G064400, Phvul.003G067600, Phvul.003G086400, Phvul.003G096300, Phvul.003G104100, Phvul.003G119800, Phvul.003G121900, Phvul.003G126300, Phvul.003G129800, Phvul.003G132400, Phvul.003G132500, Phvul.003G149000, Phvul.003G156700, Phvul.003G162700, Phvul.003G165000, Phvul.003G170300, Phvul.003G176300, Phvul.003G188400, Phvul.003G189300,
Phvul.003G199200, Phvul.003G200000, Phvul.003G207300, Phvul.003G207600, Phvul.003G212900, Phvul.003G224200, Phvul.003G224300, Phvul.003G229000, Phvul.003G254900, Phvul.003G258100, Phvul.003G270000, Phvul.003G279500, Phvul.003G283400, Phvul.004G022100, Phvul.004G022300, Phvul.004G089000, Phvul.004G109000, Phvul.004G114200, Phvul.004G117100, Phvul.004G121300, Phvul.004G143600, Phvul.004G156100, Phvul.004G156300, Phvul.004G170000, Phvul.005G001400,
Phvul.005G020700, Phvul.005G055200, Phvul.005G057600, Phvul.005G071800, Phvul.005G094100, Phvul.005G095500, Phvul.005G129700, Phvul.005G138200, Phvul.005G144900, Phvul.005G146200, Phvul.005G159000, Phvul.005G174800, Phvul.005G182000, Phvul.006G001600, Phvul.006G032700, Phvul.006G034800, Phvul.006G035000, Phvul.006G058800, Phvul.006G060700, Phvul.006G064900, Phvul.006G068200, Phvul.006G069600, Phvul.006G086700, Phvul.006G109400, Phvul.006G109700,
Phvul.006G114600, Phvul.006G121300, Phvul.006G140800, Phvul.006G161200, Phvul.006G169700, Phvul.006G178700, Phvul.006G184800, Phvul.006G192700, Phvul.006G192900, Phvul.006G199400, Phvul.006G217500, Phvul.007G014300, Phvul.007G015000, Phvul.007G035000, Phvul.007G036800, Phvul.007G038900, Phvul.007G041300, Phvul.007G055300, Phvul.007G055400, Phvul.007G057500, Phvul.007G061400, Phvul.007G062000, Phvul.007G065900, Phvul.007G066500, Phvul.007G066700,
Phvul.007G070800, Phvul.007G088800, Phvul.007G090800, Phvul.007G100000, Phvul.007G113000, Phvul.007G130100, Phvul.007G145200, Phvul.007G157900, Phvul.007G158200, Phvul.007G162500, Phvul.007G166300, Phvul.007G169200, Phvul.007G175300, Phvul.007G176100, Phvul.007G176600, Phvul.007G183400, Phvul.007G197700, Phvul.007G199600, Phvul.007G200800, Phvul.007G201800, Phvul.007G215600, Phvul.007G215800, Phvul.007G215900, Phvul.007G224500, Phvul.007G226200,
Phvul.007G237700, Phvul.007G279300, Phvul.008G005500, Phvul.008G025000, Phvul.008G025300, Phvul.008G027900, Phvul.008G028100, Phvul.008G033500, Phvul.008G053200, Phvul.008G058000, Phvul.008G084800, Phvul.008G092800, Phvul.008G095600, Phvul.008G114000, Phvul.008G123600, Phvul.008G133200, Phvul.008G133400, Phvul.008G155300, Phvul.008G161000, Phvul.008G168100, Phvul.008G181900, Phvul.008G183400, Phvul.008G189100, Phvul.008G201400, Phvul.008G215100,
Phvul.008G220400, Phvul.008G225700, Phvul.008G226400, Phvul.008G230700, Phvul.008G231200, Phvul.008G247000, Phvul.008G259700, Phvul.008G274200, Phvul.008G283100, Phvul.009G005300, Phvul.009G010200, Phvul.009G016900, Phvul.009G017200, Phvul.009G025700, Phvul.009G028900, Phvul.009G036700, Phvul.009G044100, Phvul.009G048000, Phvul.009G050400, Phvul.009G056200, Phvul.009G056500, Phvul.009G058000, Phvul.009G083500, Phvul.009G087100, Phvul.009G100200,
Phvul.009G101800, Phvul.009G107600, Phvul.009G110900, Phvul.009G112600, Phvul.009G125900, Phvul.009G132100, Phvul.009G150600, Phvul.009G168000, Phvul.009G170900, Phvul.009G178100, Phvul.009G181100, Phvul.009G185500, Phvul.009G186600, Phvul.009G202000, Phvul.009G202100, Phvul.009G255100, Phvul.009G258200, Phvul.009G258300, Phvul.009G259600, Phvul.010G005200, Phvul.010G065600, Phvul.010G075000, Phvul.010G089200, Phvul.010G089300, Phvul.010G092100,
Phvul.010G099400, Phvul.010G108400, Phvul.010G108500, Phvul.010G108800, Phvul.010G112400, Phvul.010G119700, Phvul.010G126000, Phvul.010G133600, Phvul.010G157700, Phvul.010G162600, Phvul.011G008400, Phvul.011G032300, Phvul.011G035000, Phvul.011G035100, Phvul.011G040700, Phvul.011G045500, Phvul.011G054000, Phvul.011G059900, Phvul.011G068600, Phvul.011G075200, Phvul.011G090600, Phvul.011G129000, Phvul.011G147800, Phvul.011G168400, Phvul.011G168500,
Phvul.011G178800, Phvul.011G211600, Phvul.L003000

Targets with a motif in a conserved element (356):
Phvul.001G003900 Phvul.001G018700 Phvul.001G051900 Phvul.001G056900 Phvul.001G058400 Phvul.001G058600 Phvul.001G075000 Phvul.001G075400 Phvul.001G089200 Phvul.001G100200 Phvul.001G101100 Phvul.001G107600 Phvul.001G108700 Phvul.001G121900 Phvul.001G132200 Phvul.001G141400 Phvul.001G150800 Phvul.001G152400 Phvul.001G156500 Phvul.001G157100 Phvul.001G160500 Phvul.001G172100 Phvul.001G195600 Phvul.001G223600 Phvul.001G228000
Phvul.001G230400 Phvul.001G233700 Phvul.001G236000 Phvul.001G240200 Phvul.001G261800 Phvul.001G264400 Phvul.002G001700 Phvul.002G012700 Phvul.002G015100 Phvul.002G021500 Phvul.002G021800 Phvul.002G023000 Phvul.002G024200 Phvul.002G026700 Phvul.002G026800 Phvul.002G038800 Phvul.002G046800 Phvul.002G057800 Phvul.002G061700 Phvul.002G074400 Phvul.002G078400 Phvul.002G085500 Phvul.002G112500 Phvul.002G138200 Phvul.002G149200
Phvul.002G226100 Phvul.002G231000 Phvul.002G260100 Phvul.002G261100 Phvul.002G264200 Phvul.002G266600 Phvul.002G275000 Phvul.002G279400 Phvul.002G285600 Phvul.002G291000 Phvul.002G301400 Phvul.002G302900 Phvul.002G315000 Phvul.002G317800 Phvul.003G013000 Phvul.003G032000 Phvul.003G042000 Phvul.003G054700 Phvul.003G058400 Phvul.003G065300 Phvul.003G073800 Phvul.003G075100 Phvul.003G078500 Phvul.003G078800 Phvul.003G081000
Phvul.003G081500 Phvul.003G088300 Phvul.003G094400 Phvul.003G094700 Phvul.003G116300 Phvul.003G117600 Phvul.003G134200 Phvul.003G141200 Phvul.003G146600 Phvul.003G148100 Phvul.003G151500 Phvul.003G160300 Phvul.003G162100 Phvul.003G163700 Phvul.003G166200 Phvul.003G168800 Phvul.003G180100 Phvul.003G185600 Phvul.003G190100 Phvul.003G190900 Phvul.003G195800 Phvul.003G195900 Phvul.003G206200 Phvul.003G206300 Phvul.003G209000
Phvul.003G211100 Phvul.003G216100 Phvul.003G231700 Phvul.003G240900 Phvul.003G246400 Phvul.003G252700 Phvul.003G253200 Phvul.003G259400 Phvul.003G264500 Phvul.003G281000 Phvul.003G290900 Phvul.003G292400 Phvul.004G000400 Phvul.004G005300 Phvul.004G033300 Phvul.004G033800 Phvul.004G037700 Phvul.004G046600 Phvul.004G056400 Phvul.004G064800 Phvul.004G064900 Phvul.004G111400 Phvul.004G125800 Phvul.004G128200 Phvul.004G163900
Phvul.004G173000 Phvul.004G175300 Phvul.005G029800 Phvul.005G040800 Phvul.005G040900 Phvul.005G050000 Phvul.005G051600 Phvul.005G055800 Phvul.005G057700 Phvul.005G061400 Phvul.005G067900 Phvul.005G083700 Phvul.005G086500 Phvul.005G090000 Phvul.005G105900 Phvul.005G139600 Phvul.005G141100 Phvul.005G157600 Phvul.005G167900 Phvul.005G170400 Phvul.005G170500 Phvul.006G001900 Phvul.006G015000 Phvul.006G029200 Phvul.006G031700
Phvul.006G034100 Phvul.006G047300 Phvul.006G050900 Phvul.006G058100 Phvul.006G061600 Phvul.006G062200 Phvul.006G069300 Phvul.006G087500 Phvul.006G089000 Phvul.006G105800 Phvul.006G121900 Phvul.006G136000 Phvul.006G141000 Phvul.006G145500 Phvul.006G146300 Phvul.006G148000 Phvul.006G149200 Phvul.006G161600 Phvul.006G163300 Phvul.006G167500 Phvul.006G170000 Phvul.006G183000 Phvul.006G187200 Phvul.006G188900 Phvul.006G191900
Phvul.006G198300 Phvul.006G200400 Phvul.006G207300 Phvul.006G211800 Phvul.006G216100 Phvul.006G216600 Phvul.006G216800 Phvul.007G005200 Phvul.007G007900 Phvul.007G015300 Phvul.007G020400 Phvul.007G022000 Phvul.007G031900 Phvul.007G061800 Phvul.007G062200 Phvul.007G079500 Phvul.007G083500 Phvul.007G099600 Phvul.007G103200 Phvul.007G110800 Phvul.007G125900 Phvul.007G129500 Phvul.007G130900 Phvul.007G131100 Phvul.007G145100
Phvul.007G150100 Phvul.007G158700 Phvul.007G159500 Phvul.007G168500 Phvul.007G169300 Phvul.007G175600 Phvul.007G178200 Phvul.007G178500 Phvul.007G190700 Phvul.007G196700 Phvul.007G211300 Phvul.007G216200 Phvul.007G218700 Phvul.007G224200 Phvul.007G226600 Phvul.007G252700 Phvul.007G280900 Phvul.008G022400 Phvul.008G032900 Phvul.008G048000 Phvul.008G056500 Phvul.008G070400 Phvul.008G082200 Phvul.008G086400 Phvul.008G087600
Phvul.008G098900 Phvul.008G113900 Phvul.008G115800 Phvul.008G118700 Phvul.008G123700 Phvul.008G155400 Phvul.008G161100 Phvul.008G163100 Phvul.008G163500 Phvul.008G191000 Phvul.008G192400 Phvul.008G196500 Phvul.008G196800 Phvul.008G210800 Phvul.008G214400 Phvul.008G214600 Phvul.008G231900 Phvul.008G232100 Phvul.008G235600 Phvul.008G236000 Phvul.008G236500 Phvul.008G240700 Phvul.008G246000 Phvul.008G248800 Phvul.008G275600
Phvul.008G275700 Phvul.008G285100 Phvul.009G003800 Phvul.009G007100 Phvul.009G017800 Phvul.009G020300 Phvul.009G021900 Phvul.009G023500 Phvul.009G025000 Phvul.009G029600 Phvul.009G031300 Phvul.009G032800 Phvul.009G039000 Phvul.009G043600 Phvul.009G045000 Phvul.009G045300 Phvul.009G050800 Phvul.009G067600 Phvul.009G068600 Phvul.009G069700 Phvul.009G071500 Phvul.009G074900 Phvul.009G085100 Phvul.009G092600 Phvul.009G098700
Phvul.009G104700 Phvul.009G115500 Phvul.009G121300 Phvul.009G136400 Phvul.009G137700 Phvul.009G140100 Phvul.009G147700 Phvul.009G150500 Phvul.009G160600 Phvul.009G169900 Phvul.009G187200 Phvul.009G204500 Phvul.009G205200 Phvul.009G225500 Phvul.009G230300 Phvul.009G234300 Phvul.009G234500 Phvul.009G251600 Phvul.009G260200 Phvul.009G261500 Phvul.010G012200 Phvul.010G016000 Phvul.010G022000 Phvul.010G030100 Phvul.010G032900
Phvul.010G039400 Phvul.010G041800 Phvul.010G058700 Phvul.010G060900 Phvul.010G067800 Phvul.010G080300 Phvul.010G105800 Phvul.010G112100 Phvul.010G121400 Phvul.010G125300 Phvul.010G128300 Phvul.010G128400 Phvul.010G130100 Phvul.010G149700 Phvul.010G157200 Phvul.010G160700 Phvul.010G161200 Phvul.010G161300 Phvul.010G161500 Phvul.011G006000 Phvul.011G009700 Phvul.011G024900 Phvul.011G033200 Phvul.011G033400 Phvul.011G034800
Phvul.011G042800 Phvul.011G044800 Phvul.011G064500 Phvul.011G065100 Phvul.011G065600 Phvul.011G066100 Phvul.011G066500 Phvul.011G066600 Phvul.011G067600 Phvul.011G067700 Phvul.011G069800 Phvul.011G073000 Phvul.011G084500 Phvul.011G096600 Phvul.011G102000 Phvul.011G103500 Phvul.011G107000 Phvul.011G110400 Phvul.011G114500 Phvul.011G127500 Phvul.011G134400 Phvul.011G136100 Phvul.011G136500 Phvul.011G148500 Phvul.011G149100
Phvul.011G169200 Phvul.011G180100 Phvul.011G197200 Phvul.011G205700 Phvul.011G209100 Phvul.011G215300
